GDP-L-fucose biosynthesis via de novo pathway in Rhodnius neglectus

Class: Nucleotide-sugar biosynthesis. Proteins placed by automatic annotation (unreviewed entries).

Other members. Genes: A0A0P4VTX7, A0A0P4W3E1
